Organism: Cohnella candida. Proteins placed by automatic annotation (unreviewed entries).

Sub-pathway: (S)-allantoin from urate
Step 3 of 3: 2-oxo-4-hydroxy-4-carboxy-5-ureidoimidazoline decarboxylase (EC 4.1.1.97). Genes: uraD (EAV92_12780, A0A3G3K7A3)
  5-hydroxy-2-oxo-4-ureido-2,5-dihydro-1H-imidazole-5-carboxylate + H(+) = (S)-allantoin + CO2 [RHEA:26301]

Pathway: urate degradation (purine metabolism) in Cohnella candida.
